Lipid metabolism > glycerolipid biosynthesis > phosphatidate > endoplasmic reticulum phosphatidate biosynthesis > glycerol-3-phosphate acyltransferase (GPAT4-8)
Sorghum bicolor, MapMan bin assignment (PLAZA 5.0)

Identifier: 5.2.1.2.2
Parent bin: Lipid metabolism > glycerolipid biosynthesis > phosphatidate > endoplasmic reticulum phosphatidate biosynthesis

Genes assigned to this bin (7):
LOC8059838 LOC8060114 LOC8060511 LOC8061746 LOC8061765 LOC8066516 LOC8075872
